LPS lipid A biosynthesis in Cupriavidus pauculus

Class: Bacterial outer membrane biogenesis. Proteins placed by automatic annotation (unreviewed entries).

Member: UDP-N-acetylglucosamine diphosphorylase (EC 2.7.7.23); glucosamine-1-phosphate N-acetyltransferase (EC 2.3.1.157). Genes: glmU (CYJ10_02020, A0A2N5CIN4)
  N-acetyl-alpha-D-glucosamine 1-phosphate + UTP + H(+) = UDP-N-acetyl-alpha-D-glucosamine + diphosphate [RHEA:13509]
  alpha-D-glucosamine 1-phosphate + acetyl-CoA = N-acetyl-alpha-D-glucosamine 1-phosphate + CoA + H(+) [RHEA:13725]
Member: glucosamine-1-phosphate N-acetyltransferase (EC 2.3.1.157); UDP-N-acetylglucosamine diphosphorylase (EC 2.7.7.23). Genes: glmU (EHF44_04480, A0A3G8GXL5), glmU (FOB72_13680, A0A5P2H681)
  alpha-D-glucosamine 1-phosphate + acetyl-CoA = N-acetyl-alpha-D-glucosamine 1-phosphate + CoA + H(+) [RHEA:13725]
  N-acetyl-alpha-D-glucosamine 1-phosphate + UTP + H(+) = UDP-N-acetyl-alpha-D-glucosamine + diphosphate [RHEA:13509]
Member: UDP-3-O-(3-hydroxymyristoyl)glucosamine N-acyltransferase (EC 2.3.1.191). Genes: lpxD (CYJ10_25330, A0A2N5C6E3), lpxD (EHF44_13200, A0A3G8H1E1), lpxD (FOB72_07585, A0A5P2H3K2)
  a UDP-3-O-[(3R)-3-hydroxyacyl]-alpha-D-glucosamine + a (3R)-hydroxyacyl-[ACP] = a UDP-2-N,3-O-bis[(3R)-3-hydroxyacyl]-alpha-D-glucosamine + holo-[ACP] + H(+) [RHEA:53836]
Member: lipid-A-disaccharide synthase (EC 2.4.1.182). Genes: lpxB (CYJ10_25345, A0A2N5C6I1), lpxB (EHF44_13215, A0A3G8H1Q3), lpxB (FOB72_07570, A0A5P2H236)
  a lipid X + a UDP-2-N,3-O-bis[(3R)-3-hydroxyacyl]-alpha-D-glucosamine = a lipid A disaccharide + UDP + H(+) [RHEA:67828]
